Organism: Pannonibacter phragmitetus. Proteins placed by automatic annotation (unreviewed entries).

Sub-pathway: UDP from UMP (UMPK route)
Step 1 of 1: UMP kinase (EC 2.7.4.22). Genes: pyrH (APZ00_17620, A0A0L0J010)
  UMP + ATP = UDP + ADP [RHEA:24400]

Sub-pathway: CTP from UDP
Step 2 of 2: CTP synthase (glutamine hydrolyzing) (EC 6.3.4.2). Genes: pyrG (APZ00_17985, A0A0L0J508)
  UTP + L-glutamine + ATP + H2O = CTP + L-glutamate + ADP + phosphate + 2 H(+) [RHEA:26426]
  L-glutamine + H2O = L-glutamate + NH4(+) [RHEA:15889]
  UTP + NH4(+) + ATP = CTP + ADP + phosphate + 2 H(+) [RHEA:16597]

Pathway: CTP biosynthesis via de novo pathway (pyrimidine metabolism) in Pannonibacter phragmitetus.
